Organism: Entomomonas asaccharolytica F2A, genome GCF_016653615.1 (Gammaproteobacteria); 5 of 12 orthologous groups of one pathway present.

- MenH, 2-succinyl-6-hydroxy-2,4-cyclohexadiene-1-carboxylate synthase (COG0596; EC 4.2.99.20): JHT90_RS00490 (WP_201092772.1, 293 aa), JHT90_RS01560 (WP_201093262.1, 237 aa), JHT90_RS01985 (WP_201093468.1, 379 aa), JHT90_RS04960 (WP_201094812.1, 288 aa), JHT90_RS07330 (WP_201095616.1, 237 aa), JHT90_RS07535 (WP_201090184.1, 280 aa), JHT90_RS08065 (WP_201090283.1, 296 aa), JHT90_RS14925 (WP_201092456.1, 319 aa)
  5-enolpyruvoyl-6-hydroxy-2-succinyl-cyclohex-3-ene-1-carboxylate = (1R,6R)-6-hydroxy-2-succinyl-cyclohexa-2,4-diene-1-carboxylate + pyruvate
- MenE/FadK, O-succinylbenzoic acid-CoA ligase (COG0318; EC 6.2.1.26): JHT90_RS07360 (WP_201095630.1, 548 aa), JHT90_RS07365 (WP_201095632.1, 564 aa), JHT90_RS08980 (WP_201090443.1, 557 aa)
  2-succinylbenzoate + ATP + CoA = 2-succinylbenzoyl-CoA + AMP + diphosphate
- FadM, 1,4-dihydroxy-2-naphthoyl-CoA hydrolase (COG0824; EC 3.1.2.28): JHT90_RS02435 (WP_201093660.1, 142 aa), JHT90_RS14080 (WP_201092134.1, 144 aa)
  1,4-dihydroxy-2-naphthoyl-CoA + H2O = 1,4-dihydroxy-2-naphthoate + CoA + H(+)
- Add, 6-amino-6-deoxyfutalosine deaminase (COG1816; EC 3.5.4.40): JHT90_RS04995 (WP_201094822.1, 316 aa)
  6-amino-6-deoxyfutalosine + H2O + H(+) = futalosine + NH4(+)
- MtnN, Futalosine hydrolase (COG0775; EC 3.2.2.26): JHT90_RS04815 (WP_201094760.1, 238 aa)
  futalosine + H2O = dehypoxanthine futalosine + hypoxanthine
Not found in this genome: MenF (COG1169), MenD (COG1165), MenC (COG1441), MenB (COG0447), MenA (COG1575), MqnA (COG1427), MqnD (COG2107)

Pathway or system: Menaquinone biosynthesis.
